Pyrimidine degradation in Gulosibacter molinativorax ON4

Genome GCF_003010915.2 (Actinomycetota); 7 of 7 orthologous groups present.

- SsuD, Pyrimidine monooxygenase RutA (COG2141; EC 1.14.99.46): GMOLON4_RS01330 (WP_245575552.1, 324 aa), GMOLON4_RS03020 (WP_026936028.1, 402 aa), GMOLON4_RS03025 (WP_026936027.1, 445 aa), GMOLON4_RS04605 (WP_211222663.1, 343 aa), GMOLON4_RS05180 (WP_026935662.1, 329 aa), GMOLON4_RS05185 (WP_026935661.1, 329 aa), GMOLON4_RS05200 (WP_026935658.1, 389 aa), GMOLON4_RS07235 (WP_026936304.1, 342 aa), GMOLON4_RS07510 (WP_026936264.1, 348 aa), GMOLON4_RS07565 (WP_245575378.1, 352 aa), GMOLON4_RS08765 (WP_026936767.1, 348 aa), GMOLON4_RS08775 (WP_026936769.1, 479 aa), GMOLON4_RS08790 (WP_035732617.1, 443 aa), GMOLON4_RS09650 (WP_084147409.1, 367 aa), GMOLON4_RS10305 (WP_211222683.1, 363 aa), GMOLON4_RS12400 (WP_026936514.1, 338 aa), GMOLON4_RS12490 (WP_026936531.1, 339 aa), GMOLON4_RS12615 (WP_026936552.1, 462 aa), GMOLON4_RS13715 (WP_026937488.1, 449 aa)
  (1) uracil + FMNH2 + NADH + O2 = (Z)-3-ureidoacrylate + FMN + NAD(+) + H2O + H(+). (2) thymine + FMNH2 + NADH + O2 = (Z)-2-methylureidoacrylate + FMN + NAD(+) + H2O + H(+)
- PncA, Ureidoacrylate amidohydrolase (COG1335; EC 3.5.1.110): GMOLON4_RS07540 (WP_211222680.1, 178 aa), GMOLON4_RS08955 (WP_026937235.1, 213 aa), GMOLON4_RS12565 (WP_026936542.1, 251 aa), GMOLON4_RS14225 (WP_026937571.1, 190 aa), GMOLON4_RS15215 (WP_026935921.1, 252 aa)
  (1) (Z)-3-ureidoacrylate + H2O + H(+) = (Z)-3-aminoacrylate + NH4(+) + CO2. (2) (Z)-2-methylureidoacrylate + H2O + H(+) = (Z)-2-methylaminoacrylate + NH4(+) + CO2
- RidA, Enamine deaminase RidA (COG0251; EC 3.5.99.10): GMOLON4_RS02735 (WP_026936070.1, 134 aa), GMOLON4_RS06955 (WP_026936232.1, 131 aa), GMOLON4_RS13730 (WP_051267140.1, 132 aa), GMOLON4_RS14125 (WP_026937562.1, 153 aa)
  (1) 2-iminobutanoate + H2O = 2-oxobutanoate + NH4(+). (2) 2-iminopropanoate + H2O = pyruvate + NH4(+)
- NfnB, Malonic semialdehyde reductase (COG0778; EC 1.1.1.298): GMOLON4_RS00950 (WP_084147577.1, 283 aa), GMOLON4_RS08555 (WP_026936738.1, 191 aa), GMOLON4_RS11505 (WP_026936841.1, 192 aa)
  3-hydroxypropanoate + NADP(+) = 3-oxopropanoate + NADPH + H(+)
- YdfG, 3-hydroxy acid dehydrogenase (COG4221; 1.1.1.298;EC 1.1.1.381): GMOLON4_RS04610 (WP_026935744.1, 224 aa), GMOLON4_RS09150 (WP_035733024.1, 265 aa), GMOLON4_RS11605 (WP_026936855.1, 259 aa)
  3-hydroxypropanoate + NADP(+) = 3-oxopropanoate + NADPH + H(+); L-allo-threonine + NADP(+) = aminoacetone + CO2 + NADPH
- RutF, NADH-flavin reductase (COG1853; EC 1.5.1.42): GMOLON4_RS07475 (WP_026936270.1, 314 aa), GMOLON4_RS12350 (WP_051266596.1, 205 aa), GMOLON4_RS13725 (WP_106486647.1, 181 aa), GMOLON4_RS13840 (WP_035733349.1, 193 aa)
  FMNH2 + NAD(+) = FMN + NADH + 2 H(+)
- UraA, Xanthine/uracil permease (COG2233): GMOLON4_RS00210 (WP_035733762.1, 397 aa), GMOLON4_RS02465 (WP_245575361.1, 469 aa)
